Carbohydrate-active enzymes of one genome, by CAZy family (locus or protein name [GenBank protein]).
Glycoside Hydrolases (GH) in 7 proteins; GlycosylTransferases (GT) in 7 proteins; Carbohydrate Esterases (CE) in 1 proteins; Carbohydrate-Binding Modules (CBM) in 3 proteins

GH3 (2): PT140_00010 [WNZ69244.1]; PT140_03110 [WNZ69810.1]
GH23 (1): PT140_01280 [WNZ70028.1]
GH63 (1): PT140_01860 [WNZ69592.1]
GH77 (1): PT140_00805 (MalQ) [WNZ69394.1]
GH170 (1): PT140_04290 [WNZ70067.1]
GHnc (1): PT140_02630 [WNZ69727.1]
GT2 (2): PT140_02850 [WNZ69767.1]; PT140_00945 [WNZ69420.1]
GT4 (1): PT140_02250 [WNZ69661.1]
GT28 (1): PT140_03865 (MurG) [WNZ69944.1]
GT51 (1): PT140_03690 [WNZ69914.1]
GT119 (2): PT140_01495 (FtsW) [WNZ69521.1]; PT140_03625 (RodA) [WNZ69901.1]
CE9 (1): PT140_00730 (NagA) [WNZ69380.1]
CBM50 (1): PT140_03840 [WNZ69939.1]
CBM50+CBM50 (1): PT140_01295 [WNZ69482.1]
CBM50+CBM50+CBM50+CBM50+CBM50 (1): PT140_03140 [WNZ69815.1]

Together, these records describe Borreliella garinii FNG-1Z1.